1-deoxy-D-xylulose 5-phosphate biosynthesis in Agromyces albus

Class: Metabolic intermediate biosynthesis. Proteins placed by automatic annotation (unreviewed entries).

Sub-pathway: 1-deoxy-D-xylulose 5-phosphate from D-glyceraldehyde 3-phosphate and pyruvate
Step 1 of 1: 1-deoxy-D-xylulose-5-phosphate synthase (EC 2.2.1.7). Genes: dxs (ESP51_11855, A0A4Q2KVJ8)
  D-glyceraldehyde 3-phosphate + pyruvate + H(+) = 1-deoxy-D-xylulose 5-phosphate + CO2 [RHEA:12605]
